Ammonia assimilation cycle

Organism: Lupinus angustifolius
Source: Plant Reactome R-LAN-1119443; GO: ammonia assimilation cycle (GO:0019676)

Inferred computationally, by protein orthology, from the curated rice pathway; names of forms and residue numbers follow that pathway's proteins.

Part of: Inorganic nutrients metabolism

Steps, following the curated links (steps without a link are placed after those that make their inputs):

1. Formation of L-Gln from L-Glu in plastid
Reaction: ATP + L-Glu + NH3 => ADP + L-Gln + Pi
Location: plastid stroma
Catalyst: LOC109334513, glutamine synthetase activity (EC 6.3.1.2)
Where:
  L-Glu = L-glutamate(1-)
  L-Gln = L-glutamine zwitterion
Followed by: step 2, step 3

2. Conversion of L-Gln to L-Glu catalyzed by NADH-GOGAT
Reaction: NADH + H+ + 2OG + L-Gln => NAD+ + L-Glu
Location: plastid stroma
Catalyst: Homologues of glutamate synthase (NADH) [chloroplast stroma], glutamate synthase (NADH) activity (EC 1.4.1.14)
Where:
  2OG = 2-oxoglutarate(2-)
  Homologues of glutamate synthase (NADH) = any of LOC109326556, LOC109328068

3. Conversion of L-Gln to L-Glu catalyzed by Fd-GOGAT
Reaction: 2OG + a reduced ferredoxin + L-Gln => an oxidized ferredoxin + L-Glu
Location: plastid stroma
Catalyst: LOC109343289 [chloroplast stroma], glutamate synthase (ferredoxin) activity (EC 1.4.7.1)

4. Formation of L-Gln from L-Glu in cytosol
Reaction: NH3 + ATP + L-Glu => ADP + L-Gln + Pi
Location: cytosol
Catalyst: glutamate-ammonia ligase, glutamine synthetase activity (EC 6.3.1.2)
Where:
  glutamate-ammonia ligase = any of LOC109343062, Homologues of glutamate-ammonia ligase
  Homologues of glutamate-ammonia ligase = any of LOC109326037, LOC109345133, LOC109359153, LOC109357445, LOC109330352, LOC109337853
Leads on, in another pathway, to: L-glutamine+2-oxaloglutarate+ 2 reduced ferredoxins->2 L-glutamate+2 oxidized ferredoxins (in Glutamate biosynthesis V); glutamate synthesis (NADH dependent) plastidic (in Glutamate biosynthesis IV)

Members (11): LOC109326037, LOC109326556, LOC109328068, LOC109330352, LOC109334513, LOC109337853, LOC109343062, LOC109343289, LOC109345133, LOC109357445, LOC109359153